Glycogen biosynthesis in Prochlorothrix hollandica PCC 9006 = CALU 1027

Class: Glycan biosynthesis. Proteins placed by automatic annotation (unreviewed entries).

Member: glucose-1-phosphate adenylyltransferase (EC 2.7.7.27). Genes: glgC (PROH_02160, A0A0M2PYG8)
  alpha-D-glucose 1-phosphate + ATP + H(+) = ADP-alpha-D-glucose + diphosphate [RHEA:12120]
Member: starch synthase (EC 2.4.1.21). Genes: glgA (PROH_16710, A0A0M2PTU0)
  [(1->4)-alpha-D-glucosyl](n) + ADP-alpha-D-glucose = [(1->4)-alpha-D-glucosyl](n+1) + ADP + H(+) [RHEA:18189]
Other members. Genes: glgB (PROH_13975, A0A0M2PTB4)
